A KEGG organism pathway
Organism: Candidatus Nanosynbacter sp. TM7-008 (Prokaryotes > Bacteria > Bacteria incertae sedis > Nanosynbacter)
Genes are placed on KEGG's reference pathway by orthology. The organism may not use every step.
Only part of this genome's gene assignments is listed here.

Reactions:
D-Glucose 6-phosphate <=> D-Fructose 6-phosphate (R00771, EC 5.3.1.9). Catalysed by glucose/mannose-6-phosphate isomerase: LRM48_000200.
Maltose => D-Glucose. Maltose + H2O <=> 2 D-Glucose (R00028, EC 3.2.1.20). Catalysed by alpha-glucosidase: LRM48_002400.
Sucrose => D-Glucose + D-Fructose. Sucrose + H2O <=> D-Fructose + D-Glucose (R00801, EC 3.2.1.20). Catalysed by alpha-glucosidase: LRM48_002400.

The pathway described above: Starch and sucrose metabolism - Candidatus Nanosynbacter sp. TM7-008
KEGG pathway nant00500
Class: Metabolism > Carbohydrate metabolism
